Organism: Micromonas commoda
Source: MapMan bin assignment (PLAZA 5.0)

Sulfhydryl oxidase (2):
MCO01G292, MCO01G319

Carrier (1):
MCO07G261

MapMan bin: Protein modification > cysteine disulfide formation > mitochondrion
Identifier: 18.12.3
Parent bin: Protein modification > cysteine disulfide formation
Child terms with annotated genes: Protein modification > cysteine disulfide formation > mitochondrion > sulfhydryl oxidase (ERV1) (2); Protein modification > cysteine disulfide formation > mitochondrion > disulfide carrier protein (MIA40) (1)
